# CHL1
Organism: Equus caballus

Ligands in cell-cell communication lists:
ALCAM: listed by ConnectomeDB2025; inferred from the human pair; PMID 31300520